Organism: Fusarium poae. Proteins placed by automatic annotation (unreviewed entries).

Sub-pathway: UDP-alpha-D-xylose from UDP-alpha-D-glucuronate
Step 1 of 1: UDP-glucuronate decarboxylase (EC 4.1.1.35). Genes: FPOA_02359 (A0A1B8B6S9)
  UDP-alpha-D-glucuronate + H(+) = UDP-alpha-D-xylose + CO2 [RHEA:23916]

Pathway: UDP-alpha-D-xylose biosynthesis (nucleotide-sugar biosynthesis) in Fusarium poae.
